One subsystem of Path2Models BMID000000141455, a genome-scale metabolic model of Apis mellifera: 23 reactions and 19 genes.
The model assigns no subsystems; reactions are grouped by the KEGG pathway of their KEGG reaction, so a group may be only a fragment of its pathway. Arrows are two-way because the pipeline did not curate directions.

- H2O + crotonoyl-CoA(4-) <-> (S)-3-hydroxybutanoyl-CoA(4-) in the intracellular. (S)-3-Hydroxybutanoyl-CoA hydro-lyase (EC 4.2.1.-, 4.2.1.116, 4.2.1.17, 4.2.1.55), encoded by Echs1 or Mtpalpha.
- CoA + acetoacetyl-CoA(4-) <-> 2 acetyl-CoA(4-) in the intracellular. Acetyl-CoA:acetyl-CoA C-acetyltransferase (EC 2.3.1.16, 2.3.1.9), encoded by Acat1.
- 2 H(+) + 2 hydrogen peroxide + 2 superoxide + Cinnavalininate <-> 2 3-hydroxyanthranilate + 4 dioxygen in the intracellular. R02670 (EC 1.11.1.21, 1.11.1.6), encoded by Cat or 727526.
- H2O + 5-hydroxykynurenamine + dioxygen <-> NH4(+) + H2O + hydrogen peroxide + quinoline-4,6-diol in the intracellular. 5-Hydroxykynurenamine:oxygen oxidoreductase(deaminating)(flavin-containing) (EC 1.4.3.4), encoded by LOC551871.
- dioxygen + 3-Hydroxykynurenamine <-> NH4(+) + hydrogen peroxide + quinoline-4,8-diol in the intracellular. 3-Hydroxykynurenamine:oxygen oxidoreductase(deaminating)(flavin-containing) (EC 1.4.3.4), encoded by LOC551871.
- H(+) + H2O + serotonin + dioxygen <-> H(+) + (5-hydroxyindol-3-yl)acetaldehyde + NH4(+) + hydrogen peroxide in the intracellular. 5-Hydroxytryptamine:oxygen oxidoreductase(deaminating)(flavin-containing) (EC 1.4.3.21, 1.4.3.22, 1.4.3.4), encoded by LOC551871.
- 2 H(+) + NADH(2-) + (5-hydroxyindol-3-yl)acetate <-> (5-hydroxyindol-3-yl)acetaldehyde + H2O + NAD(+) in the intracellular. 5-Hydroxyindoleacetaldehyde:NAD+ oxidoreductase (EC 1.2.1.3), encoded by LOC408559 or Aldh7A1 or Aldh.
- H(+) + (5-hydroxyindol-3-yl)acetate + hydrogen peroxide <-> (5-hydroxyindol-3-yl)acetaldehyde + H2O + dioxygen in the intracellular. 5-hydroxyindoleacetaldehyde:oxygen oxidoreductase (EC 1.2.3.1), encoded by LOC408559 or Aldh7A1 or Aldh.
- H2O + NADP(+) + 3-hydroxy-L-kynurenine zwitterion <-> H(+) + L-kynurenine zwitterion + dioxygen + NADPH in the intracellular. L-Kynurenine,NADPH:oxygen oxidoreductase (3-hydroxylating) (EC 1.14.13.9), encoded by cn.
- H(+) + L-kynurenine zwitterion + formate <-> N-formyl-L-kynurenine zwitterion + H2O in the intracellular. N-Formyl-L-kynurenine amidohydrolase (EC 3.5.1.9), encoded by LOC726754.
- dioxygen + L-tryptophan zwitterion <-> N-formyl-L-kynurenine zwitterion in the intracellular. L-tryptophan:oxygen 2,3-oxidoreductase (decyclizing) (EC 1.13.11.11, 1.13.11.52), encoded by vermilion.
- 2-oxoglutarate + L-kynurenine zwitterion <-> 4-(2-aminophenyl)-2,4-dioxobutanoate + L-glutamate in the intracellular. L-Kynurenine:2-oxoglutarate aminotransferase (EC 2.6.1.7), encoded by 100578495 or LOC724239.
- 2-oxoglutarate + 3-hydroxy-L-kynurenine zwitterion <-> 4-(2-amino-3-hydroxyphenyl)-2,4-dioxobutanoate + L-glutamate in the intracellular. 3-Hydroxy-L-kynurenine:2-oxoglutarate aminotransferase (EC 2.6.1.7), encoded by 100578495 or LOC724239.
- 5,6,7,8-tetrahydrobiopterin + dioxygen + L-tryptophan zwitterion <-> H2O + D-erythro-7,8-dihydrobiopterin + 5-hydroxy-L-tryptophan zwitterion in the intracellular. L-Tryptophan,tetrahydrobiopterin:oxygen oxidoreductase (5-hydroxylating) (EC 1.14.16.4), encoded by Trhn.
- H(+) + 5-hydroxy-L-tryptophan zwitterion <-> CO(2) + serotonin in the intracellular. 5-Hydroxy-L-tryptophan decarboxy-lyase (EC 4.1.1.28), encoded by LOC410638 or LOC410948.
- CO(2) + crotonoyl-CoA(4-) + a reduced electron-transfer flavoprotein <-> Electron-transferring flavoprotein + glutaryl-CoA(5-) in the intracellular. Glutaryl-CoA:(acceptor) 2,3-oxidoreductase (decarboxylating) (EC 1.3.8.6, 1.3.99.7), encoded by LOC410254.
- CoA + 2-oxoadipate(2-) + NAD(+) <-> NADH(2-) + CO(2) + glutaryl-CoA(5-) in the intracellular. 2-oxoadipate dehydrogenase complex (EC 1.2.1.52, 1.2.4.2, 1.8.1.4, 2.3.1.61), encoded by Nc73EF.
- H(+) + 5-hydroxy-L-kynurenine <-> CO(2) + 5-hydroxykynurenamine in the intracellular. 5-Hydroxykynurenamine decarboxy-lyase (EC 4.1.1.28), encoded by LOC410638 or LOC410948.
- H(+) + L-tryptophan zwitterion <-> CO(2) + tryptaminium in the intracellular. L-Tryptophan decarboxy-lyase (EC 4.1.1.28), encoded by LOC410638 or LOC410948.
- H(+) + H2O + dioxygen + tryptaminium <-> H(+) + NH4(+) + hydrogen peroxide + indole-3-acetaldehyde in the intracellular. Tryptamine:oxygen oxidoreductase(deaminating) (EC 1.4.3.21, 1.4.3.22, 1.4.3.4), encoded by LOC551871.
- H2O + indole-3-acetaldehyde + NAD(+) <-> 2 H(+) + NADH(2-) + indole-3-acetate in the intracellular. Indole-3-acetaldehyde:NAD+ oxidoreductase (EC 1.2.1.3), encoded by LOC408559 or Aldh7A1 or Aldh.
- H2O + N-formylanthranilate <-> H(+) + anthranilate + formate in the intracellular. N-Formylanthranilate amidohydrolase (EC 3.5.1.9), encoded by LOC726754.
- H2O + 5-hydroxy-N-formylkynurenine <-> H(+) + 5-hydroxy-L-kynurenine + formate in the intracellular. Aryl-formylamine amidohydrolase (EC 3.5.1.9), encoded by LOC726754.

Subsystem: Tryptophan metabolism